Vancomycin resistance - Candidatus Enterovibrio altilux
KEGG pathway elux01502
Organism: Candidatus Enterovibrio altilux (Prokaryotes > Bacteria > other Gammaproteobacteria > Enterovibrio)
The steps and any description are KEGG's general ones. This genome's genes are matched to them by orthology.
Class: Human Diseases > Drug resistance: antimicrobial

Genes:
BTN50_1675: D-alanine--D-alanine ligase [K01921; EC 6.3.2.4]
BTN50_1952: Alanine racemase [K01775; EC 5.1.1.1]
BTN50_0442: UDP-N-acetylmuramoylalanyl-D-glutamyl-2,6-diaminopimelate--D-alanyl-D-alanine ligase [K01929; EC 6.3.2.10]
BTN50_0441: Phospho-N-acetylmuramoyl-pentapeptide-transferase [K01000; EC 2.7.8.13]
BTN50_0438: UDP-N-acetylglucosamine--N-acetylmuramyl-(pentapeptide) pyrophosphoryl-undecaprenol N-acetylglucosamine transferase [K02563; EC 2.4.1.227]
